Glycerophospholipid metabolism - Eptesicus fuscus (big brown bat)
KEGG pathway efus00564
Organism: Eptesicus fuscus (big brown bat) (Eukaryotes > Animals > Mammals > Chiroptera)
Derived from the reference map by orthology, which does not show that the pathway is active here.
Class: Metabolism > Lipid metabolism

Phosphatidylcholine (PC) biosynthesis, choline => PC (module M00090, complete in this genome):
(1) Choline => Choline phosphate. ATP + Choline <=> ADP + Choline phosphate (R01021, EC 2.7.1.32). Catalysed by choline/ethanolamine kinase: CHKA (103290911), CHKB (103298663).
(2) Choline phosphate => CDP-choline. CTP + Choline phosphate <=> Diphosphate + CDP-choline (R01890, EC 2.7.7.15). Catalysed by choline-phosphate cytidylyltransferase: PCYT1B (103292208), PCYT1A (103298718).
(3) CDP-choline => Phosphatidylcholine. CDP-choline + 1,2-Diacyl-sn-glycerol <=> CMP + Phosphatidylcholine (R01321, EC 2.7.8.2). Catalysed by diacylglycerol cholinephosphotransferase: CHPT1 (103288960); choline/ethanolamine phosphotransferase: CEPT1 (103291173).

Phosphatidylcholine (PC) biosynthesis, PE => PC (module M00091, complete in this genome):
(1) Phosphatidylethanolamine => Phosphatidyl-N-methylethanolamine. S-Adenosyl-L-methionine + Phosphatidylethanolamine <=> S-Adenosyl-L-homocysteine + Phosphatidyl-N-methylethanolamine (R02056, EC 2.1.1.17). Catalysed by phosphatidylethanolamine/phosphatidyl-N-methylethanolamine N-methyltransferase: PEMT (103299389).
(2) Phosphatidyl-N-methylethanolamine => Phosphatidyl-N-dimethylethanolamine. S-Adenosyl-L-methionine + Phosphatidyl-N-methylethanolamine <=> S-Adenosyl-L-homocysteine + Phosphatidyl-N-dimethylethanolamine (R03424, EC 2.1.1.71). Catalysed by phosphatidylethanolamine/phosphatidyl-N-methylethanolamine N-methyltransferase: PEMT.
(3) Phosphatidyl-N-dimethylethanolamine => Phosphatidylcholine. S-Adenosyl-L-methionine + Phosphatidyl-N-dimethylethanolamine <=> S-Adenosyl-L-homocysteine + Phosphatidylcholine (R01320, EC 2.1.1.71). Catalysed by phosphatidylethanolamine/phosphatidyl-N-methylethanolamine N-methyltransferase: PEMT.

Phosphatidylethanolamine (PE) biosynthesis, ethanolamine => PE (module M00092, complete in this genome):
(1) Ethanolamine => Ethanolamine phosphate. ATP + Ethanolamine <=> ADP + Ethanolamine phosphate (R01468, EC 2.7.1.82). Catalysed by ethanolamine kinase: ETNK1 (103285462), ETNK2 (103297509); choline/ethanolamine kinase: CHKA, CHKB.
(2) Ethanolamine phosphate => CDP-ethanolamine. CTP + Ethanolamine phosphate <=> Diphosphate + CDP-ethanolamine (R02038, EC 2.7.7.14). Catalysed by ethanolamine-phosphate cytidylyltransferase: PCYT2 (103298346).
(3) CDP-ethanolamine => Phosphatidylethanolamine. CDP-ethanolamine + 1,2-Diacyl-sn-glycerol <=> CMP + Phosphatidylethanolamine (R02057, EC 2.7.8.1). Catalysed by ethanolaminephosphotransferase: SELENOI (103305539); choline/ethanolamine phosphotransferase: CEPT1.

Phosphatidylethanolamine (PE) biosynthesis, PA => PS => PE (module M00093, partly present):
(1) Phosphatidate => CDP-diacylglycerol. CTP + Phosphatidate <=> Diphosphate + CDP-diacylglycerol (R01799, EC 2.7.7.41). Catalysed by phosphatidate cytidylyltransferase: CDS2 (103285653), CDS1 (103287880).
(2) CDP-diacylglycerol => Phosphatidylserine. Reaction R01800. No gene is listed for this step.
(3) Phosphatidylserine => Phosphatidylethanolamine. Phosphatidylserine <=> Phosphatidylethanolamine + CO2 (R02055, EC 4.1.1.65). Catalysed by phosphatidylserine decarboxylase: PISD (103286827).

Further reactions:
Choline => Acetylcholine. Acetyl-CoA + Choline <=> CoA + Acetylcholine (R01023, EC 2.3.1.6). Catalysed by choline O-acetyltransferase: CHAT (103292828).
Acetylcholine => Choline. Acetylcholine + H2O <=> Choline + Acetate (R01026, EC 3.1.1.7). Catalysed by acetylcholinesterase: ACHE (103286001).
Choline phosphate => Choline. Choline phosphate + H2O <=> Choline + Orthophosphate (R06871, EC 3.1.3.75). Catalysed by phosphoethanolamine/phosphocholine phosphatase: PHOSPHO1 (103297080).
Phosphatidylcholine => Phosphatidate. Phosphatidylcholine + H2O <=> Phosphatidate + Choline (R01310, EC 3.1.4.4). Catalysed by phospholipase D1/2: PLD1 (103286804), PLD2 (103299852); phospholipase D3/4: PLD3 (103284310), PLD4 (103304864).
Phosphatidate => 1,2-Diacyl-sn-glycerol. Phosphatidate + H2O <=> 1,2-Diacyl-sn-glycerol + Orthophosphate (R02239, EC 3.1.3.4). Catalysed by phospholipid phosphatase: PLPP3 (103284057), PLPP2 (103294328), PLPP1 (103303104); phosphatidate phosphatase LPIN: LPIN3 (103301499), LPIN2 (103303025), LPIN1 (103305585); diacylglycerol diphosphate phosphatase / phosphatidate phosphatase: PLPP5 (103290254), PLPP4 (103302465).
1,2-Diacyl-sn-glycerol => Phosphatidate. ATP + 1,2-Diacyl-sn-glycerol <=> ADP + Phosphatidate (R02240, EC 2.7.1.107). Catalysed by diacylglycerol kinase (ATP): DGKD (103283208), DGKH (103289651), DGKZ (103290848), DGKE (103291663), DGKB (103292335), DGKA (103292403), DGKI (103294164), DGKG (103300669), DGKK (103301324), DGKQ (129147300).
Phosphatidylcholine => 1-Acyl-sn-glycero-3-phosphocholine. Phosphatidylcholine + H2O <=> 1-Acyl-sn-glycero-3-phosphocholine + Fatty acid (R01315, EC 3.1.1.4). Catalysed by secretory phospholipase A2: 103286287, PLA2G3 (103286836), PLA2G1B (103287254), PLA2G12B (103289476), PLA2G2D (103291985), PLA2G5 (103291987), PLA2G2E (103291988), PLA2G2C (103292093), PLA2G2F (103292094), PLA2G2A (103292096), PLA2G12A (103293882); phospholipase B1, membrane-associated: PLB1 (103283141); cytosolic phospholipase A2: PLA2G4D (103287344), PLA2G4E (103287517), PLA2G4F (103287518), PLA2G4A (103290127); calcium-independent phospholipase A2: PLA2G6 (103288871); HRAS-like suppressor 3: 103302027, 103302085, 103305316.
1-Acyl-sn-glycero-3-phosphocholine => Phosphatidylcholine. Acyl-CoA + 1-Acyl-sn-glycero-3-phosphocholine <=> CoA + Phosphatidylcholine (R01318, EC 2.3.1.23). Catalysed by lysophosphatidylcholine acyltransferase / lyso-PAF acetyltransferase: LPCAT2 (103295885), 103298012, LPCAT1 (103305116); lysophospholipid acyltransferase: LPCAT4 (103287270); lysophospholipid acyltransferase 5: LPCAT3 (103289039).
Phosphatidylcholine => 2-Acyl-sn-glycero-3-phosphocholine. Phosphatidylcholine + H2O <=> 2-Acyl-sn-glycero-3-phosphocholine + Fatty acid (R01316, EC 3.1.1.32). Catalysed by HRAS-like suppressor 3: 103302027, 103302085, 103305316.
Phosphatidylcholine => 1-Acyl-sn-glycero-3-phosphocholine. Phosphatidylcholine + Sterol <=> 1-Acyl-sn-glycero-3-phosphocholine + Steryl ester (R02114, EC 2.3.1.43). Catalysed by lecithin-cholesterol acyltransferase: LCAT (103284602).
1-Acyl-sn-glycero-3-phosphocholine => sn-Glycero-3-phosphocholine. 1-Acyl-sn-glycero-3-phosphocholine + H2O <=> sn-Glycero-3-phosphocholine + Fatty acid (R02746, EC 3.1.1.5). Catalysed by lysophospholipase I: LYPLA1 (103287634); lysophospholipase III: PLA2G15 (103284608); phospholipase B1, membrane-associated: PLB1; lysophospholipid hydrolase: PNPLA6 (103295093), PNPLA7 (103296115).
sn-Glycero-3-phosphocholine => sn-Glycerol 3-phosphate + Choline. sn-Glycero-3-phosphocholine + H2O <=> Choline + sn-Glycerol 3-phosphate (R01030, EC 3.1.4.2). Catalysed by glycerophosphocholine phosphodiesterase GPCPD1: GPCPD1 (103285655); glycerophosphocholine phosphodiesterase: GDPD5 (103293680).
sn-Glycerol 3-phosphate <=> Glycerone phosphate. sn-Glycerol 3-phosphate + NAD+ <=> Glycerone phosphate + NADH + H+ (R00842, EC 1.1.1.8). Catalysed by glycerol-3-phosphate dehydrogenase (NAD+): GPD1 (103285288), GPD1L (103297210).
Glycerone phosphate => Acylglycerone phosphate. Acyl-CoA + Glycerone phosphate <=> CoA + Acylglycerone phosphate (R01013, EC 2.3.1.42). Catalysed by glyceronephosphate O-acyltransferase: GNPAT (103293497).
1-Acyl-sn-glycerol 3-phosphate => Phosphatidate. Phosphatidate + CoA <=> 1-Acyl-sn-glycerol 3-phosphate + Acyl-CoA (R02241, EC 2.3.1.51). Catalysed by lysophosphatidate acyltransferase: AGPAT2 (103296132), AGPAT1 (103300448); lysocardiolipin and lysophospholipid acyltransferase: LCLAT1 (103305489); lysophospholipid acyltransferase 1/2: MBOAT2 (103283179), MBOAT1 (103290150); lysophosphatidic acid acyltransferase / lysophosphatidylinositol acyltransferase: AGPAT3 (103289785), AGPAT4 (103299828); lysophosphatidiate acyltransferase: AGPAT5 (103300852).
sn-Glycerol 3-phosphate <=> Glycerone phosphate. sn-Glycerol 3-phosphate + FAD <=> Glycerone phosphate + FADH2 (R00848, EC 1.1.5.3). Catalysed by glycerol-3-phosphate dehydrogenase: GPD2 (103283396).
sn-Glycerol 3-phosphate => 1-Acyl-sn-glycerol 3-phosphate. sn-Glycerol 3-phosphate + Acyl-CoA <=> 1-Acyl-sn-glycerol 3-phosphate + CoA (R00851, EC 2.3.1.15). Catalysed by glycerol-3-phosphate O-acyltransferase 1/2: GPAM (103288563), GPAT2 (103303585); glycerol-3-phosphate O-acyltransferase 3/4: GPAT3 (103287883), GPAT4 (103288172).
CDP-glycerol => sn-Glycerol 3-phosphate. CDP-glycerol + H2O <=> CMP + sn-Glycerol 3-phosphate (R00855, EC 3.6.1.16). Catalysed by manganese-dependent ADP-ribose/CDP-alcohol diphosphatase: ADPRM (103296850).
Phosphatidylcholine => Phosphatidylserine. Phosphatidylcholine + L-Serine <=> Phosphatidylserine + Choline (R07377). Catalysed by phosphatidylserine synthase 1: PTDSS1 (103292379).
Phosphatidylserine => 2-Acyl-sn-glycero-3-phosphoserine. Phosphatidylserine + H2O <=> 2-Acyl-sn-glycero-3-phosphoserine + Fatty acid (R04034, EC 3.1.1.111, 3.1.1.32). Catalysed by phosphatidylserine sn-1 acylhydrolase: PLA1A (103290714); HRAS-like suppressor 3: 103302027, 103302085, 103305316.
2-Acyl-sn-glycero-3-phosphocholine => sn-Glycero-3-phosphocholine. 2-Acyl-sn-glycero-3-phosphocholine + H2O <=> sn-Glycero-3-phosphocholine + Fatty acid (R02747, EC 3.1.1.5). Catalysed by lysophospholipase II: LYPLA2 (103291953); phospholipase B1, membrane-associated: PLB1; lysophospholipid hydrolase: PNPLA6, PNPLA7.
Phosphatidylethanolamine => Phosphatidate. Phosphatidylethanolamine + H2O <=> Ethanolamine + Phosphatidate (R02051, EC 3.1.4.4). Catalysed by phospholipase D1/2: PLD1, PLD2; phospholipase D3/4: PLD3, PLD4.
Phosphatidylethanolamine => Ethanolamine phosphate + 1,2-Diacyl-sn-glycerol. Phosphatidylethanolamine + H2O <=> 1,2-Diacyl-sn-glycerol + Ethanolamine phosphate (R02052, EC 3.1.4.62). Catalysed by sphingomyelin synthase / ceramide phosphoethanolamine synthase / phosphatidylethanolamine phospholipase C: SGMS2 (103293870), SGMS1 (103296373); ceramide phosphoethanolamine synthase / phosphatidylethanolamine phospholipase C: SAMD8 (103289449).
Ethanolamine phosphate => Acetaldehyde. Ethanolamine phosphate + H2O <=> Acetaldehyde + Ammonia + Orthophosphate (R00748, EC 4.2.3.2). Catalysed by ethanolamine-phosphate phospho-lyase: ETNPPL (103293877).
Ethanolamine phosphate => Ethanolamine. Ethanolamine phosphate + H2O <=> Ethanolamine + Orthophosphate (R06870, EC 3.1.3.75). Catalysed by phosphoethanolamine/phosphocholine phosphatase: PHOSPHO1.
Phosphatidylethanolamine => 1-Acyl-sn-glycero-3-phosphoethanolamine. Phosphatidylethanolamine + H2O <=> 1-Acyl-sn-glycero-3-phosphoethanolamine + Fatty acid (R02053, EC 3.1.1.4). Catalysed by secretory phospholipase A2: 103286287, PLA2G3, PLA2G1B, PLA2G12B, PLA2G2D, PLA2G5, PLA2G2E, PLA2G2C, PLA2G2F, PLA2G2A, PLA2G12A; phospholipase B1, membrane-associated: PLB1; cytosolic phospholipase A2: PLA2G4D, PLA2G4E, PLA2G4F, PLA2G4A; calcium-independent phospholipase A2: PLA2G6; HRAS-like suppressor 3: 103302027, 103302085, 103305316.
1-Acyl-sn-glycero-3-phosphoethanolamine => sn-Glycero-3-phosphoethanolamine. 1-Acyl-sn-glycero-3-phosphoethanolamine + H2O <=> Fatty acid + sn-Glycero-3-phosphoethanolamine (R03416, EC 3.1.1.5). Catalysed by lysophospholipase I: LYPLA1; phospholipase B1, membrane-associated: PLB1; lysophospholipid hydrolase: PNPLA6, PNPLA7.
sn-Glycero-3-phosphoethanolamine => Ethanolamine + sn-Glycerol 3-phosphate. sn-Glycero-3-phosphoethanolamine + H2O <=> Ethanolamine + sn-Glycerol 3-phosphate (R01470, EC 3.1.4.2). Catalysed by glycerophosphocholine phosphodiesterase GPCPD1: GPCPD1; glycerophosphocholine phosphodiesterase: GDPD5.
1-Acyl-sn-glycero-3-phosphoethanolamine => Phosphatidylethanolamine. Phosphatidylethanolamine + CoA <=> 1-Acyl-sn-glycero-3-phosphoethanolamine + Acyl-CoA (R04480, EC 2.3.1.23). Catalysed by lysophospholipid acyltransferase: LPCAT4; lysophospholipid acyltransferase 5: LPCAT3; lysophospholipid acyltransferase 1/2: MBOAT2, MBOAT1.
Phosphatidylethanolamine => 2-Acyl-sn-glycero-3-phosphoethanolamine. Phosphatidylethanolamine + H2O <=> 2-Acyl-sn-glycero-3-phosphoethanolamine + Fatty acid (R02054, EC 3.1.1.32). Catalysed by HRAS-like suppressor 3: 103302027, 103302085, 103305316.
2-Acyl-sn-glycero-3-phosphoethanolamine => sn-Glycero-3-phosphoethanolamine. 2-Acyl-sn-glycero-3-phosphoethanolamine + H2O <=> Fatty acid + sn-Glycero-3-phosphoethanolamine (R03417, EC 3.1.1.5). Catalysed by lysophospholipase II: LYPLA2; phospholipase B1, membrane-associated: PLB1; lysophospholipid hydrolase: PNPLA6, PNPLA7.
Phosphatidylethanolamine => Phosphatidylserine. Phosphatidylethanolamine + L-Serine <=> Phosphatidylserine + Ethanolamine (R07376, EC 2.7.8.29). Catalysed by phosphatidylserine synthase 2: PTDSS2 (103302582).
CDP-diacylglycerol => Phosphatidylglycerophosphate. CDP-diacylglycerol + sn-Glycerol 3-phosphate <=> CMP + Phosphatidylglycerophosphate (R01801, EC 2.7.8.5). Catalysed by CDP-diacylglycerol---glycerol-3-phosphate 3-phosphatidyltransferase: PGS1 (103298380).
CDP-diacylglycerol + Phosphatidylglycerol => Cardiolipin. Phosphatidylglycerol + CDP-diacylglycerol <=> Cardiolipin + CMP (R02030, EC 2.7.8.41). Catalysed by cardiolipin synthase (CMP-forming): CRLS1 (103285659).
Monolysocardiolipin => Cardiolipin. Acyl-CoA + Monolysocardiolipin <=> CoA + Cardiolipin (R09037, EC 2.3.1.-). Catalysed by monolysocardiolipin acyltransferase: TAFAZZIN (103302252); lysocardiolipin and lysophospholipid acyltransferase: LCLAT1.
CDP-diacylglycerol => 1-Phosphatidyl-D-myo-inositol. CDP-diacylglycerol + myo-Inositol <=> CMP + 1-Phosphatidyl-D-myo-inositol (R01802, EC 2.7.8.11). Catalysed by CDP-diacylglycerol--inositol 3-phosphatidyltransferase: CDIPT (103296269).
1-Acylglycerophosphoinositol => 1-Phosphatidyl-D-myo-inositol. Acyl-CoA + 1-Acylglycerophosphoinositol <=> CoA + 1-Phosphatidyl-D-myo-inositol (R09034, EC 2.3.1.-). Catalysed by lysocardiolipin and lysophospholipid acyltransferase: LCLAT1; lysophospholipid acyltransferase 7: MBOAT7 (103303682); lysophosphatidic acid acyltransferase / lysophosphatidylinositol acyltransferase: AGPAT3, AGPAT4.
1-Acyl-sn-glycero-3-phosphoserine => Phosphatidylserine. Acyl-CoA + 1-Acyl-sn-glycero-3-phosphoserine <=> CoA + Phosphatidylserine (R09035, EC 2.3.1.-). Catalysed by lysophospholipid acyltransferase: LPCAT4; lysophospholipid acyltransferase 5: LPCAT3; lysophospholipid acyltransferase 1/2: MBOAT2, MBOAT1.
1-Acyl-sn-glycero-3-phosphoglycerol => Phosphatidylglycerol. Acyl-CoA + 1-Acyl-sn-glycero-3-phosphoglycerol <=> CoA + Phosphatidylglycerol (R09036, EC 2.3.1.-). Catalysed by lysophosphatidylcholine acyltransferase / lyso-PAF acetyltransferase: LPCAT2, 103298012, LPCAT1; lysophospholipid acyltransferase: LPCAT4; lysocardiolipin and lysophospholipid acyltransferase: LCLAT1; lysophosphatidylglycerol acyltransferase 1: LPGAT1 (103290057).

Modules complete in this genome:
Phosphatidylcholine (PC) biosynthesis, choline => PC (M00090)
Phosphatidylcholine (PC) biosynthesis, PE => PC (M00091)
Phosphatidylethanolamine (PE) biosynthesis, ethanolamine => PE (M00092)
